Methane metabolism - Dechloromonas aromatica
KEGG pathway dar00680
Organism: Dechloromonas aromatica (Prokaryotes > Bacteria > Betaproteobacteria > Dechloromonas)
Derived from the reference map by orthology, which does not show that the pathway is active here.
Class: Metabolism > Energy metabolism

Methane is metabolized principally by methanotrophs and methanogens in the global carbon cycle. Methanotrophs consume methane as the only source of carbon, while methanogens produce methane as a metabolic byproduct. Methylotrophs, which are microorganisms that can obtain energy for growth by oxidizing one-carbon compounds, such as methanol and methane, are situated between methanotrophs and methanogens. Methanogens can obtain energy for growth by converting a limited number of substrates to methane under anaerobic conditions. Three types of methanogenic pathways are known: CO2 to methane, methanol to methane, and acetate to methane. Methanogens use 2-mercaptoethanesulfonate (CoM; coenzyme M) as the terminal methyl carrier in methanogenesis and have four enzymes for CoM biosynthesis. Coenzyme B-Coenzyme M heterodisulfide reductase (Hdr), requiring for the final reaction steps of methanogenic pathway, is divided into two types: cytoplasmic HdrABC in most methanogens and membrane-bound HdrED in Methanosarcina species. In methanotrophs and methyltrophs methane is oxidized to form formaldehyde, which is at the diverging point for further oxidation to CO2 for energy source and assimilation for biosynthesis. There are three pathways that convert formaldehyde to C2 or C3 compounds: serine pathway, ribulose monophosphate pathway, and xylulose monophosphate pathway. The first two pathways are found in prokaryotes and the third is found in yeast. As a special case of methylotrophs, various amines can be used as carbon sources in trimethylamine metabolism.

## Formaldehyde assimilation, serine pathway (module M00346, partly present)
(1) Glycine => L-Serine. 5,10-Methylenetetrahydrofolate + Glycine + H2O <=> Tetrahydrofolate + L-Serine (R00945, EC 2.1.2.1). Catalysed by glycine hydroxymethyltransferase: Daro_0603.
(2) L-Serine => Hydroxypyruvate. Reaction R00588. No gene is listed for this step.
(3) Hydroxypyruvate => D-Glycerate. D-Glycerate + NAD+ <=> Hydroxypyruvate + NADH + H+ (R01388, EC 1.1.1.29). Catalysed by glycerate dehydrogenase: Daro_0672.
(4) D-Glycerate => 2-Phospho-D-glycerate. D-Glycerate + ATP <=> 2-Phospho-D-glycerate + ADP (R08572, EC 2.7.1.165). Catalysed by glycerate 2-kinase: Daro_2118.
(5) 2-Phospho-D-glycerate <=> Phosphoenolpyruvate. 2-Phospho-D-glycerate <=> Phosphoenolpyruvate + H2O (R00658, EC 4.2.1.11). Catalysed by enolase 1/2/3: Daro_2364.
(6) Phosphoenolpyruvate => Oxaloacetate. Orthophosphate + Oxaloacetate <=> H2O + Phosphoenolpyruvate + CO2 (R00345, EC 4.1.1.31). Catalysed by phosphoenolpyruvate carboxylase: Daro_1759.
(7) Oxaloacetate => (S)-Malate. (S)-Malate + NAD+ <=> Oxaloacetate + NADH + H+ (R00342, EC 1.1.1.37). Catalysed by malate dehydrogenase: Daro_2867.
(8) (S)-Malate => L-Malyl-CoA. Reaction R01256. No gene is listed for this step.
(9) L-Malyl-CoA => Glyoxylate. Reaction R00473. No gene is listed for this step.
(10) Glyoxylate => Glycine. Reaction R00588. No gene is listed for this step.

## Serine biosynthesis, glycerate-3P => serine (module M00020, partly present)
(1) 3-Phospho-D-glycerate => 3-Phosphonooxypyruvate. Reaction R01513. No gene is listed for this step.
(2) 3-Phosphonooxypyruvate => O-Phospho-L-serine. O-Phospho-L-serine + 2-Oxoglutarate <=> 3-Phosphonooxypyruvate + L-Glutamate (R04173, EC 2.6.1.52). Catalysed by phosphoserine aminotransferase: Daro_0984, Daro_1231.
(3) O-Phospho-L-serine => L-Serine. O-Phospho-L-serine + H2O <=> L-Serine + Orthophosphate (R00582, EC 3.1.3.3). Catalysed by phosphoserine phosphatase: Daro_1962; phosphoserine / homoserine phosphotransferase: Daro_0057.

## Formaldehyde assimilation, xylulose monophosphate pathway (module M00344, partly present)
(1) Formaldehyde => Glycerone. Reaction R01440. No gene is listed for this step.
(2) Glycerone => Glycerone phosphate. Reaction R01011. No gene is listed for this step.
(3) Glycerone phosphate <=> D-Fructose 1,6-bisphosphate. D-Fructose 1,6-bisphosphate <=> Glycerone phosphate + D-Glyceraldehyde 3-phosphate (R01068, EC 4.1.2.13). Catalysed by fructose-bisphosphate aldolase, class II: Daro_3596, Daro_3624.
(4) D-Fructose 1,6-bisphosphate => D-Fructose 6-phosphate. D-Fructose 1,6-bisphosphate + H2O <=> D-Fructose 6-phosphate + Orthophosphate (R00762, EC 3.1.3.11). Catalysed by fructose-1,6-bisphosphatase I / sedoheptulose-1,7-bisphosphatase: Daro_3628; fructose-1,6-bisphosphatase I: Daro_3589.

## Further reactions
5-Methyl-5,6,7,8-tetrahydromethanopterin + Coenzyme M <=> 2-(Methylthio)ethanesulfonate. 5-Methyl-5,6,7,8-tetrahydromethanopterin + Coenzyme M + 2 Sodium cation(side 1) <=> 5,6,7,8-Tetrahydromethanopterin + 2-(Methylthio)ethanesulfonate + 2 Sodium cation(side 2) (R04347, EC 7.2.1.4). Catalysed by tetrahydromethanopterin S-methyltransferase subunit A: Daro_2280.
Acetate <=> Acetyl phosphate. ATP + Acetate <=> ADP + Acetyl phosphate (R00315, EC 2.7.2.1). Catalysed by acetate kinase: Daro_0974, Daro_2099, Daro_2921.
Acetyl phosphate <=> Acetyl-CoA. Acetyl-CoA + Orthophosphate <=> CoA + Acetyl phosphate (R00230, EC 2.3.1.8). Catalysed by phosphate acetyltransferase: Daro_0975, Daro_2098.
Acetate <=> Acetyl-CoA. ATP + Acetate + CoA <=> AMP + Diphosphate + Acetyl-CoA (R00235, EC 6.2.1.1). Catalysed by acetyl-CoA synthetase: Daro_1629, Daro_2708.
(2R)-O-Phospho-3-sulfolactate => (2R)-3-Sulfolactate. (2R)-O-Phospho-3-sulfolactate + H2O <=> (2R)-3-Sulfolactate + Orthophosphate (R05789, EC 3.1.3.71). Catalysed by 2-phosphosulfolactate phosphatase: Daro_4162.
(2R)-3-Sulfolactate => 3-Sulfopyruvate. (2R)-3-Sulfolactate + NAD+ <=> 3-Sulfopyruvate + NADH + H+ (R07136, EC 1.1.1.37). Catalysed by malate dehydrogenase: Daro_2867.
D-Fructose 6-phosphate => D-Fructose 1,6-bisphosphate. ATP + D-Fructose 6-phosphate <=> ADP + D-Fructose 1,6-bisphosphate (R00756, EC 2.7.1.11). Catalysed by ATP-dependent phosphofructokinase / diphosphate-dependent phosphofructokinase: Daro_3204.
L-Serine => 5,10-Methylenetetrahydromethanopterin. L-Serine + 5,6,7,8-Tetrahydromethanopterin <=> 5,10-Methylenetetrahydromethanopterin + Glycine + H2O (R09099, EC 2.1.2.1). Catalysed by glycine hydroxymethyltransferase: Daro_0603.
2-Phospho-D-glycerate <=> 3-Phospho-D-glycerate (R01518, EC 5.4.2.11, 5.4.2.12). Catalysed by 2,3-bisphosphoglycerate-independent phosphoglycerate mutase: Daro_0233; 2,3-bisphosphoglycerate-dependent phosphoglycerate mutase: Daro_0602.
Formate => CO2. Formate + NAD+ <=> H+ + CO2 + NADH (R00519, EC 1.17.1.9). Catalysed by formate dehydrogenase major subunit: Daro_1818, Daro_1819; formate dehydrogenase iron-sulfur subunit: Daro_1817; formate dehydrogenase subunit gamma: Daro_1816.
Links Coenzyme M + 5-Methyl-H4SPT and 2-(Methylthio)ethanesulfonate + Tetrahydrosarcinapterin. 5-Methyl-H4SPT + Coenzyme M + 2 Sodium cation(side 1) <=> Tetrahydrosarcinapterin + 2-(Methylthio)ethanesulfonate + 2 Sodium cation(side 2) (R12291, EC 7.2.1.4). Catalysed by tetrahydromethanopterin S-methyltransferase subunit A: Daro_2280.
Pyruvate => Phosphoenolpyruvate. ATP + Pyruvate + H2O <=> AMP + Phosphoenolpyruvate + Orthophosphate (R00199, EC 2.7.9.2). Catalysed by pyruvate, water dikinase: Daro_1768.

## Compounds on the reference map, across all species
CO2; Pyruvate; Acetyl-CoA; Acetate; Oxaloacetate; Glycine; Glyoxylate; Formate; L-Serine; Formaldehyde; Phosphoenolpyruvate; L-Tyrosine; D-Fructose 6-phosphate; Tetrahydrofolate; Glycerone phosphate; D-Glyceraldehyde 3-phosphate; Methanol; 5,10-Methylenetetrahydrofolate; (S)-Malate; Hydroxypyruvate; Glycerone; 3-Phospho-D-glycerate; D-Ribulose 5-phosphate; Methylamine; Acetyl phosphate; D-Xylulose 5-phosphate; CO; D-Glycerate; 2-Oxoadipate; D-Fructose 1,6-bisphosphate; Tyramine; Dimethylamine; Trimethylamine; Sulfoacetaldehyde; 2-Phospho-D-glycerate; Methanofuran; Coenzyme F420; Formylmethanofuran; O-Phospho-L-serine; S-Formylglutathione; N-Methyl-L-glutamate; Reduced coenzyme F420; Trimethylamine N-oxide; 5,6,7,8-Tetrahydromethanopterin; 5-Formyl-5,6,7,8-tetrahydromethanopterin; Methane; 3-Phosphonooxypyruvate; Coenzyme M; 2-(Methylthio)ethanesulfonate; 5,10-Methenyltetrahydromethanopterin; L-Malyl-CoA; 5,10-Methylenetetrahydromethanopterin; 5-Methyl-5,6,7,8-tetrahydromethanopterin; Coenzyme B; 5-Amino-6-(1-D-ribitylamino)uracil; Coenzyme M 7-mercaptoheptanoylthreonine-phosphate heterodisulfide; 3-Sulfopyruvate; D-arabino-Hex-3-ulose 6-phosphate; (2R)-O-Phospho-3-sulfolactate; (2R)-3-Sulfolactate; S-(Hydroxymethyl)glutathione; (R)-(Homo)2-citrate; 2-Oxopimelate; 2-Oxosuberate; 7-Oxoheptanoic acid; 7-Mercaptoheptanoic acid; 7-Mercaptoheptanoylthreonine; (-)-threo-Iso(homo)2-citrate; (R)-(Homo)3-citrate; (-)-threo-Iso(homo)3-citrate; 5-Methyl-H4SPT; Tetrahydrosarcinapterin; Coenzyme F420-3; Coenzyme F420-1; Coenzyme F420-0; 7,8-Didemethyl-8-hydroxy-5-deazariboflavin; (2S)-Lactyl-2-diphospho-5'-guanosine; (2S)-2-Phospholactate; cis-(Homo)2-aconitate; cis-(Homo)3-aconitate; gamma-Glutamyltyramine; (5-Formylfuran-3-yl)methyl phosphate; [5-(Aminomethyl)furan-3-yl]methyl phosphate; [5-(Aminomethyl)furan-3-yl]methyl diphosphate; (4-{4-[2-(gamma-L-Glutamylamino)ethyl]phenoxymethyl}furan-2-yl)methanamine; 5-Amino-5-(4-hydroxybenzyl)-6-(D-ribitylimino)-5,6-dihydrouracil; Dehydro coenzyme F420-0; Enolpyruvoyl-2-diphospho-5'-guanosine

## Related pathways
Glycolysis / Gluconeogenesis; Pentose phosphate pathway; Glycine, serine and threonine metabolism; Lysine biosynthesis; Glyoxylate and dicarboxylate metabolism; Other carbon fixation pathways; Riboflavin metabolism; Folate biosynthesis; Nitrogen metabolism; Sulfur metabolism
